KBase model GCF_000328685.1: Exchange and demand reactions
Organism: Natronococcus occultus SP4
77 reactions.

Boundary reactions, extracellular space, leaves the system: CO2; Gly-Gln; Vitamin B12r; ethanesulfonate; Gly-Tyr; Butyrate; Gly-Phe; Amylotriose; Glycerol-3-phosphate; ala-L-asp-L; Gly-Cys; Isethionate; ala-L-glu-L; Gly-Leu; Nitrate; methanesulfonate; Thiamin; L-Isoleucine; Hg2+; gly-glu-L; met-L-ala-L; L-Lactate; Maltose; gly-asn-L; Nitrite; Ubiquinone-8; HYXN; MOPS; Sulfoacetate; Ala-His; hexanesulfonate; Acetoacetate; butanesulfonate; Gly-Met; Taurine; Choline; L-Leucine; Cys-Gly; Spermidine; Maltohexaose; Ubiquinol-8; ala-L-Thr-L; Ala-Gln; L-Cysteate; Cd2+; L-Valine; Cbl; L-alanylglycine; Ala-Leu; gly-pro-L; BIOT; L-Glutamate; gly-asp-L; PPi; Putrescine; Pb; L-Arabinose; Vitamin B12.
Boundary reactions, extracellular space, both ways: Fe2+; Co2+; Zn2+; Mg; Mn2+; fe3; D-Glucose; NH3; Na+; Phosphate; Ca2+; Cl-; K+; O2; H+; H2O; Cu2+; Sulfate.
Boundary reactions, cytosol, leaves the system: Biomass.